# Cyanoamino acid metabolism - Acidianus sp. HS-5
KEGG pathway acih00460
Organism: Acidianus sp. HS-5 (Prokaryotes > Archaea > Thermoproteota > Acidianus)
Derived from the reference map by orthology, which does not show that the pathway is active here.
Class: Metabolism > Metabolism of other amino acids

[Reactions]
  L-Asparagine => L-Aspartate. L-Asparagine + H2O <=> L-Aspartate + Ammonia (R00485, EC 3.5.1.1). Catalysed by L-asparaginase / beta-aspartyl-peptidase: HS5_09610.
  3-Cyano-L-alanine => gamma-Glutamyl-beta-cyanoalanine. 3-Cyano-L-alanine + L-Glutamate <=> gamma-Glutamyl-beta-cyanoalanine + H2O (R03970, EC 2.3.2.2). Catalysed by gamma-glutamyltranspeptidase / glutathione hydrolase: HS5_24750.
  3-Aminopropiononitrile => gamma-Glutamyl-beta-aminopropiononitrile. 3-Aminopropiononitrile + L-Glutamate <=> gamma-Glutamyl-beta-aminopropiononitrile + H2O (R03971, EC 2.3.2.2). Catalysed by gamma-glutamyltranspeptidase / glutathione hydrolase: HS5_24750.
  Glycine <=> L-Serine. 5,10-Methylenetetrahydrofolate + Glycine + H2O <=> Tetrahydrofolate + L-Serine (R00945, EC 2.1.2.1). Catalysed by glycine hydroxymethyltransferase: HS5_27070.
